# Cell cycle organisation > mitosis and meiosis > meiotic recombination > meiotic crossover > class II interference-insensitive crossover pathway > MUS81-dependent pathway > MUS81-EME1 Holliday junction cleavage heterodimer > component MUS81

Organism: Glycine max
Source: MapMan bin assignment (PLAZA 5.0)

Genes assigned to this bin (1):
- LOC100798497 (crossover junction endonuclease MUS81)

Identifier: 13.3.5.5.2.1.1.1
Parent bin: Cell cycle organisation > mitosis and meiosis > meiotic recombination > meiotic crossover > class II interference-insensitive crossover pathway > MUS81-dependent pathway > MUS81-EME1 Holliday junction cleavage heterodimer
